L-methionine biosynthesis via de novo pathway in Micromonospora nigra

Class: Amino-acid biosynthesis. Proteins placed by automatic annotation (unreviewed entries).

Sub-pathway: L-homoserine from L-aspartate
Step 1 of 3: aspartate kinase (EC 2.7.2.4). Genes: GA0070616_2253 (A0A1C6RVL7)
  L-aspartate + ATP = 4-phospho-L-aspartate + ADP [RHEA:23776]
Step 2 of 3: aspartate-semialdehyde dehydrogenase (EC 1.2.1.11). Genes: asd (GA0070616_1456, A0A1C6RME9), asd (GA0070616_2252, A0A1C6RVV5)
  L-aspartate 4-semialdehyde + phosphate + NADP(+) = 4-phospho-L-aspartate + NADPH + H(+) [RHEA:24284]
Step 3 of 3: homoserine dehydrogenase (EC 1.1.1.3). Genes: GA0070616_1564 (A0A1C6RNI0)
  L-homoserine + NAD(+) = L-aspartate 4-semialdehyde + NADH + H(+) [RHEA:15757]
  L-homoserine + NADP(+) = L-aspartate 4-semialdehyde + NADPH + H(+) [RHEA:15761]

Sub-pathway: L-methionine from L-homocysteine (MetH route)
Step 1 of 1: methionine synthase (EC 2.1.1.13). Genes: GA0070616_5362 (A0A1C6T2B1), GA0070616_5446 (A0A1C6T3Q4)
  (6S)-5-methyl-5,6,7,8-tetrahydrofolate + L-homocysteine = (6S)-5,6,7,8-tetrahydrofolate + L-methionine [RHEA:11172]
